Organism: Cohaesibacter marisflavi. Proteins placed by automatic annotation (unreviewed entries).

Other members. Genes: lspA (SAMN04488056_103172, A0A1I5EG34)

Pathway: lipoprotein biosynthesis (signal peptide cleavage) (protein modification) in Cohaesibacter marisflavi.
